MapMan bin: Photosynthesis > photorespiration > aminotransferase activities > glutamate-glyoxylate transaminase
Species: Oryza sativa ssp. japonica
Database: MapMan bin assignment (PLAZA 5.0)
Identifier: 1.3.3.1
Parent bin: Photosynthesis > photorespiration > aminotransferase activities

Genes assigned to this bin (1):
- LOC4342210 (glutamate--glyoxylate aminotransferase 2)
